CMP-3-deoxy-D-manno-octulosonate biosynthesis in Nitrogeniibacter mangrovi

Class: Nucleotide-sugar biosynthesis. Proteins placed by automatic annotation (unreviewed entries).

Sub-pathway: CMP-3-deoxy-D-manno-octulosonate from 3-deoxy-D-manno-octulosonate and CTP
Step 1 of 1: 3-deoxy-manno-octulosonate cytidylyltransferase (EC 2.7.7.38). Genes: kdsB (G3580_11705, A0A6C1B488)
  3-deoxy-alpha-D-manno-oct-2-ulosonate + CTP = CMP-3-deoxy-beta-D-manno-octulosonate + diphosphate [RHEA:23448]
